PpGpp biosynthesis in Serinicoccus chungangensis

Class: Purine metabolism. Proteins placed by automatic annotation (unreviewed entries).

Sub-pathway: ppGpp from GTP
Step 1 of 2: GTP diphosphokinase (EC 2.7.6.5). Genes: AVL62_04395 (A0A0W8I775)
  GTP + ATP = guanosine 3'-diphosphate 5'-triphosphate + AMP [RHEA:22088]
